L-isoleucine biosynthesis in Nitrosopumilus zosterae

Class: Amino-acid biosynthesis. Proteins placed by automatic annotation (unreviewed entries).

Sub-pathway: L-isoleucine from 2-oxobutanoate
Step 1 of 4: acetolactate synthase (EC 2.2.1.6). Genes: NZNM25_14780 (A0A2S2KT07), NZNM25_14790 (A0A2S2KTA1)
  2 pyruvate + H(+) = (2S)-2-acetolactate + CO2 [RHEA:25249]
Step 2 of 4: ketol-acid reductoisomerase (NADP(+)) (EC 1.1.1.86); ketol-acid reductoisomerase [NAD(P)(+)] (EC 1.1.1.383); ketol-acid reductoisomerase (NAD(+)) (EC 1.1.1.382). Genes: ilvC (NZNM25_13710, A0A2S2KSC5)
  (2R)-2,3-dihydroxy-3-methylbutanoate + NADP(+) = (2S)-2-acetolactate + NADPH + H(+) [RHEA:22068]
  (2R,3R)-2,3-dihydroxy-3-methylpentanoate + NADP(+) = (S)-2-ethyl-2-hydroxy-3-oxobutanoate + NADPH + H(+) [RHEA:13493]
  (2R)-2,3-dihydroxy-3-methylbutanoate + NAD(+) = (2S)-2-acetolactate + NADH + H(+) [RHEA:30627]
Step 3 of 4: dihydroxy-acid dehydratase (EC 4.2.1.9). Genes: ilvD (NZNM25_12470, A0A2S2KS26)
  (2R)-2,3-dihydroxy-3-methylbutanoate = 3-methyl-2-oxobutanoate + H2O [RHEA:24809]
  (2R,3R)-2,3-dihydroxy-3-methylpentanoate = (S)-3-methyl-2-oxopentanoate + H2O [RHEA:27694]
Step 4 of 4: branched-chain-amino-acid transaminase (EC 2.6.1.42). Genes: ilvE (NZNM25_18970, A0A2S2KU04)
  L-leucine + 2-oxoglutarate = 4-methyl-2-oxopentanoate + L-glutamate [RHEA:18321]
  L-isoleucine + 2-oxoglutarate = (S)-3-methyl-2-oxopentanoate + L-glutamate [RHEA:24801]
  L-valine + 2-oxoglutarate = 3-methyl-2-oxobutanoate + L-glutamate [RHEA:24813]
Step 4 of 4: branched-chain-amino-acid transaminase (EC 2.6.1.42). Genes: ilvE (NZNM25_06740, A0A2S2KQE3)
  L-isoleucine + 2-oxoglutarate = (S)-3-methyl-2-oxopentanoate + L-glutamate [RHEA:24801]
  L-leucine + 2-oxoglutarate = 4-methyl-2-oxopentanoate + L-glutamate [RHEA:18321]
  L-valine + 2-oxoglutarate = 3-methyl-2-oxobutanoate + L-glutamate [RHEA:24813]
